MapMan bin: Protein modification > glycosylation > N-linked glycosylation > dolichol-phosphate-linked oligosaccharide precursor assembly > alpha-1,2-mannosyltransferase (ALG11)
Species: Secale cereale
Database: MapMan bin assignment (PLAZA 5.0)
Identifier: 18.1.1.4.5
Parent bin: Protein modification > glycosylation > N-linked glycosylation > dolichol-phosphate-linked oligosaccharide precursor assembly

Genes assigned to this bin (1):
- GWHGASIY024714
